Organism: Allium sativum
Source: MapMan bin assignment (PLAZA 5.0)

Genes assigned to this bin (2):
- Asa7G07268
- Asa4G00539

MapMan bin: Redox homeostasis > thiol-based redox regulation > thioredoxin activities > plastidial thioredoxin (WCRKC)
Identifier: 10.4.3.9
Parent bin: Redox homeostasis > thiol-based redox regulation > thioredoxin activities
